Selenocysteinyl-tRNA(Sec) biosynthesis in Clostridium cylindrosporum DSM 605

Class: Aminoacyl-tRNA biosynthesis. Proteins placed by automatic annotation (unreviewed entries).

Sub-pathway: L-seryl-tRNA(Sec) from L-serine and tRNA(Sec)
Step 1 of 1: serine--tRNA ligase (EC 6.1.1.11). Genes: serS (CLCY_14c00060, A0A0J8DDV9)
  tRNA(Ser) + L-serine + ATP = L-seryl-tRNA(Ser) + AMP + diphosphate + H(+) [RHEA:12292]
  tRNA(Sec) + L-serine + ATP = L-seryl-tRNA(Sec) + AMP + diphosphate + H(+) [RHEA:42580]

Sub-pathway: selenocysteinyl-tRNA(Sec) from L-seryl-tRNA(Sec) (bacterial route)
Step 1 of 1: L-seryl-tRNA(Sec) selenium transferase (EC 2.9.1.1). Genes: selA (CLCY_2c03260, A0A0J8DB84)
  L-seryl-tRNA(Sec) + selenophosphate + H(+) = L-selenocysteinyl-tRNA(Sec) + phosphate [RHEA:22728]
